Organism: Chenopodium quinoa
Source: MapMan bin assignment (PLAZA 5.0)

Genes assigned to this bin (2):
- AUR62037113
- LOC110740199 (geranylgeranyl transferase type-2 subunit alpha 1-like)

MapMan bin: Vesicle trafficking > post-Golgi trafficking > vesicle tethering > RAB-GTPase membrane association > RAB-GTPase geranylgeranyltransferase (RGT) complex > subunit alpha
Identifier: 22.3.4.4.1.1
Parent bin: Vesicle trafficking > post-Golgi trafficking > vesicle tethering > RAB-GTPase membrane association > RAB-GTPase geranylgeranyltransferase (RGT) complex
